Nucleotides in Duganella sacchari Sac 22
Subsystem of EMBL GEMs Duganella sacchari Sac 22, a genome-scale metabolic model of Duganella sacchari Sac 22. It holds 3 reactions and 3 genes.
The model file names no subsystems; reactions are grouped by the subsystem or pathway that their identifiers have in BiGG, VMH, KEGG or MetaCyc, so a group may be only a fragment of its pathway.

reaction | equation | compartment | EC | gene rule | PMID
CPK1: Adenylate kinase | CMP + CTP <=> 2 CDP | cytosol | - | WP_072787146.1 | -
CYTK2_1: Adenylate kinase | CTP + DCMP <=> CDP + DCDP | cytosol | - | WP_072787146.1 | -
SADT: Sulfate adenylyltransferase | ATP + H+ + Sulfate => Adenosine 5'-phosphosulfate + Diphosphate | cytosol | 2.7.7.4 | WP_072790466.1 and WP_072790469.1 | -